Organism: Phnomibacter ginsenosidimutans. Proteins placed by automatic annotation (unreviewed entries).

Sub-pathway: lipid IV(A) from (3R)-3-hydroxytetradecanoyl-[acyl-carrier-protein] and UDP-N-acetyl-alpha-D-glucosamine
Step 2 of 6: UDP-3-O-acyl-N-acetylglucosamine deacetylase (EC 3.5.1.108). Genes: lpxC (GLV81_16730, A0A6I6GA51)
  a UDP-3-O-[(3R)-3-hydroxyacyl]-N-acetyl-alpha-D-glucosamine + H2O = a UDP-3-O-[(3R)-3-hydroxyacyl]-alpha-D-glucosamine + acetate [RHEA:67816]
Step 6 of 6: tetraacyldisaccharide 4'-kinase (EC 2.7.1.130). Genes: lpxK (GLV81_06475, A0A6I6GHB9)
  a lipid A disaccharide + ATP = a lipid IVA + ADP + H(+) [RHEA:67840]

Pathway: lipid IV(A) biosynthesis (glycolipid biosynthesis) in Phnomibacter ginsenosidimutans.
